# Lipid metabolism > lipid degradation > triacylglycerol lipase activities > diacyl-/triacylglycerol lipase activities

Organism: Chondrus crispus
Source: MapMan bin assignment (Mercator4 X4, Ensembl Plants 39)

Lipid metabolism > lipid degradation > triacylglycerol lipase activities > diacyl-/triacylglycerol lipase activities > Patatin-type lipase (1):
CHC_T00000853001

Lipid metabolism > lipid degradation > triacylglycerol lipase activities > diacyl-/triacylglycerol lipase activities > ATGL-type lipase (1):
- CHC_T00001770001 (hypothetical protein)

Identifier: 5.7.1.2
Parent bin: Lipid metabolism > lipid degradation > triacylglycerol lipase activities
Child terms with annotated genes: Lipid metabolism > lipid degradation > triacylglycerol lipase activities > diacyl-/triacylglycerol lipase activities > Patatin-type lipase (1); Lipid metabolism > lipid degradation > triacylglycerol lipase activities > diacyl-/triacylglycerol lipase activities > ATGL-type lipase (1)
